L-leucine biosynthesis in Corynebacterium humireducens NBRC 106098 = DSM 45392

Class: Amino-acid biosynthesis. Proteins placed by automatic annotation (unreviewed entries).

Sub-pathway: L-leucine from 3-methyl-2-oxobutanoate
Step 1 of 4: 2-isopropylmalate synthase (EC 2.3.3.13). Genes: leuA (B842_00900, A0A0B5D085)
  3-methyl-2-oxobutanoate + acetyl-CoA + H2O = (2S)-2-isopropylmalate + CoA + H(+) [RHEA:21524]
Step 2 of 4: 3-isopropylmalate dehydratase (EC 4.2.1.33). Genes: leuC (B842_05860, A0A0B5D2S0), leuD (B842_05865, A0A0B5D797)
  (2R,3S)-3-isopropylmalate = (2S)-2-isopropylmalate [RHEA:32287]
Step 3 of 4: 3-isopropylmalate dehydrogenase (EC 1.1.1.85). Genes: leuB (B842_05785, A0A0B5D2Q8)
  (2R,3S)-3-isopropylmalate + NAD(+) = 4-methyl-2-oxopentanoate + CO2 + NADH [RHEA:32271]
Step 4 of 4: branched-chain-amino-acid transaminase (EC 2.6.1.42). Genes: B842_08915 (A0A0B5D9G7)
  L-isoleucine + 2-oxoglutarate = (S)-3-methyl-2-oxopentanoate + L-glutamate [RHEA:24801]
  L-valine + 2-oxoglutarate = 3-methyl-2-oxobutanoate + L-glutamate [RHEA:24813]
  L-leucine + 2-oxoglutarate = 4-methyl-2-oxopentanoate + L-glutamate [RHEA:18321]
